EMBL GEMs Crenotalea thermophila DSM 14807: Pentose phosphate pathway
Organism: Crenotalea thermophila DSM 14807
11 reactions and 11 genes.
The model file names no subsystems; reactions are grouped by the subsystem or pathway that their identifiers have in BiGG, VMH, KEGG or MetaCyc, so a group may be only a fragment of its pathway.

1. 2-dehydro-3-deoxy-phosphogluconate aldolase, EC 4.1.2.55
   2-Dehydro-3-deoxy-D-gluconate 6-phosphate -> Glyceraldehyde 3-phosphate + Pyruvate  (cytosol)
   Genes: WP_092456996.1

2. Transaldolase, EC 2.2.1.2
   Glyceraldehyde 3-phosphate + Sedoheptulose 7-phosphate <-> D-Erythrose 4-phosphate + D-Fructose 6-phosphate  (cytosol)
   Genes: WP_092460068.1

3. Sedoheptulose 1,7-bisphosphate D-glyceraldehyde-3-phosphate-lyase, EC 4.1.2.13
   Sedoheptulose 1,7-bisphosphate <-> Dihydroxyacetone phosphate + D-Erythrose 4-phosphate  (cytosol)

4. Transketolase, EC 2.2.1.1
   D-Erythrose 4-phosphate + D-Xylulose 5-phosphate <-> D-Fructose 6-phosphate + Glyceraldehyde 3-phosphate  (cytosol)
   Genes: WP_092457900.1 and WP_092459298.1

5. Transketolase, EC 2.2.1.1
   Alpha-D-Ribose 5-phosphate + D-Xylulose 5-phosphate <-> Glyceraldehyde 3-phosphate + Sedoheptulose 7-phosphate  (cytosol)
   Genes: WP_092457900.1 and WP_092459298.1

6. Phosphofructokinase (s7p), EC 2.7.1.11
   ATP + Sedoheptulose 7-phosphate -> ADP + H+ + Sedoheptulose 1,7-bisphosphate  (cytosol)
   Genes: WP_092460553.1

7. Glucose 6-phosphate dehydrogenase, EC 1.1.1.49
   D-Glucose 6-phosphate + NADP+ <-> 6-phospho-D-glucono-1,5-lactone + H+ + NADPH  (cytosol)
   Genes: WP_092460655.1

8. 6-phosphogluconolactonase, EC 3.1.1.31
   6-phospho-D-glucono-1,5-lactone + H2O -> 6-Phospho-D-gluconate + H+  (cytosol)
   Genes: WP_092460656.1 or WP_092460681.1

9. Phosphogluconate dehydrogenase, EC 1.1.1.44
   6-Phospho-D-gluconate + NADP+ -> CO2 + NADPH + D-Ribulose 5-phosphate  (cytosol)
   Genes: WP_092460653.1

10. Ribulose 5-phosphate 3-epimerase, EC 5.1.3.1
   D-Ribulose 5-phosphate <-> D-Xylulose 5-phosphate  (cytosol)
   Genes: WP_092455960.1

11. Ribose-5-phosphate isomerase, EC 5.3.1.6
   Alpha-D-Ribose 5-phosphate <-> D-Ribulose 5-phosphate  (cytosol)
   Genes: WP_092460918.1

Genes: WP_092456996.1, WP_092460655.1, WP_092460653.1, WP_092460553.1, WP_092460656.1, WP_092460681.1, WP_092455960.1, WP_092460918.1, WP_092460068.1, WP_092457900.1, WP_092459298.1